Organism: Dichotomicrobium thermohalophilum. Proteins placed by automatic annotation (unreviewed entries).

Member: D-alanine--D-alanine ligase (EC 6.3.2.4). Genes: ddl (BXY53_2669, A0A397PCQ5)
  2 D-alanine + ATP = D-alanyl-D-alanine + ADP + phosphate + H(+) [RHEA:11224]
Member: UDP-N-acetylmuramate dehydrogenase (EC 1.3.1.98). Genes: murB (BXY53_2327, A0A397PE37)
  UDP-N-acetyl-alpha-D-muramate + NADP(+) = UDP-N-acetyl-3-O-(1-carboxyvinyl)-alpha-D-glucosamine + NADPH + H(+) [RHEA:12248]
Member: UDP-N-acetylmuramoyl-L-alanine--D-glutamate ligase (EC 6.3.2.9). Genes: murD (BXY53_2323, A0A397PE17)
  UDP-N-acetyl-alpha-D-muramoyl-L-alanine + D-glutamate + ATP = UDP-N-acetyl-alpha-D-muramoyl-L-alanyl-D-glutamate + ADP + phosphate + H(+) [RHEA:16429]
Member: UDP-N-acetylglucosamine 1-carboxyvinyltransferase (EC 2.5.1.7). Genes: murA (BXY53_2605, A0A397PFJ0)
  phosphoenolpyruvate + UDP-N-acetyl-alpha-D-glucosamine = UDP-N-acetyl-3-O-(1-carboxyvinyl)-alpha-D-glucosamine + phosphate [RHEA:18681]
Member: UDP-N-acetylmuramate--L-alanine ligase (EC 6.3.2.8). Genes: murC (BXY53_2326, A0A397PIP2)
  UDP-N-acetyl-alpha-D-muramate + L-alanine + ATP = UDP-N-acetyl-alpha-D-muramoyl-L-alanine + ADP + phosphate + H(+) [RHEA:23372]
Member: UDP-N-acetylmuramoyl-L-alanyl-D-glutamate--2,6-diaminopimelate ligase (EC 6.3.2.13). Genes: murE (BXY53_2321, A0A397PNZ2)
  UDP-N-acetyl-alpha-D-muramoyl-L-alanyl-D-glutamate + meso-2,6-diaminopimelate + ATP = UDP-N-acetyl-alpha-D-muramoyl-L-alanyl-gamma-D-glutamyl-meso-2,6-diaminopimelate + ADP + phosphate + H(+) [RHEA:23676]
Member: peptidoglycan glycosyltransferase (EC 2.4.99.28). Genes: BXY53_0381 (A0A397Q1D8), BXY53_1815 (A0A397QB43), BXY53_1459 (A0A397QE52), BXY53_1884 (A0A397QFE7)
  [GlcNAc-(1->4)-Mur2Ac(oyl-L-Ala-gamma-D-Glu-L-Lys-D-Ala-D-Ala)](n)-di-trans,octa-cis-undecaprenyl diphosphate + beta-D-GlcNAc-(1->4)-Mur2Ac(oyl-L-Ala-gamma-D-Glu-L-Lys-D-Ala-D-Ala)-di-trans,octa-cis-undecaprenyl diphosphate = [GlcNAc-(1->4)-Mur2Ac(oyl-L-Ala-gamma-D-Glu-L-Lys-D-Ala-D-Ala)](n+1)-di-trans,octa-cis-undecaprenyl diphosphate + di-trans,octa-cis-undecaprenyl diphosphate + H(+) [RHEA:23708]
Member: phospho-N-acetylmuramoyl-pentapeptide-transferase (EC 2.7.8.13). Genes: mraY (BXY53_2322, A0A397PKD3)
  UDP-N-acetyl-alpha-D-muramoyl-L-alanyl-gamma-D-glutamyl-meso-2,6-diaminopimeloyl-D-alanyl-D-alanine + di-trans,octa-cis-undecaprenyl phosphate = di-trans,octa-cis-undecaprenyl diphospho-N-acetyl-alpha-D-muramoyl-L-alanyl-D-glutamyl-meso-2,6-diaminopimeloyl-D-alanyl-D-alanine + UMP [RHEA:28386]
Member: undecaprenyldiphospho-muramoylpentapeptide beta-N-acetylglucosaminyltransferase (EC 2.4.1.227). Genes: murG (BXY53_2325, A0A397PFM4)
  di-trans,octa-cis-undecaprenyl diphospho-N-acetyl-alpha-D-muramoyl-L-alanyl-D-glutamyl-meso-2,6-diaminopimeloyl-D-alanyl-D-alanine + UDP-N-acetyl-alpha-D-glucosamine = di-trans,octa-cis-undecaprenyl diphospho-[N-acetyl-alpha-D-glucosaminyl-(1->4)]-N-acetyl-alpha-D-muramoyl-L-alanyl-D-glutamyl-meso-2,6-diaminopimeloyl-D-alanyl-D-alanine + UDP + H(+) [RHEA:31227]
Other members. Genes: BXY53_2175 (A0A397PKD2), murJ (BXY53_0082, A0A397Q1I1), BXY53_0542 (A0A397Q277), BXY53_0976 (A0A397Q2Z4), BXY53_1056 (A0A397Q4J5), BXY53_1564 (A0A397Q5X6), BXY53_1779 (A0A397Q6T5), BXY53_2032 (A0A397Q791), BXY53_1354 (A0A397QDB1)

Pathway: peptidoglycan biosynthesis (cell wall biogenesis) in Dichotomicrobium thermohalophilum.
